# Protein translocation > endoplasmic reticulum > co-translational insertion system > Sec61 subcomplex

Organism: Helianthus annuus
Source: MapMan bin assignment (PLAZA 5.0)

Protein translocation > endoplasmic reticulum > co-translational insertion system > Sec61 subcomplex > subunit alpha (3):
- HanXRQChr11g0342541
- HanXRQChr16g0519111
- HanXRQChr17g0557191

Protein translocation > endoplasmic reticulum > co-translational insertion system > Sec61 subcomplex > subunit beta (4):
- HanXRQChr17g0568171
- HanXRQChr02g0055921
- HanXRQChr04g0123411
- HanXRQChr16g0519721

Protein translocation > endoplasmic reticulum > co-translational insertion system > Sec61 subcomplex > subunit gamma (3):
- HanXRQChr05g0155171
- HanXRQChr07g0198191
- HanXRQChr14g0450821

Identifier: 23.3.1.3
Parent bin: Protein translocation > endoplasmic reticulum > co-translational insertion system
Child terms with annotated genes: Protein translocation > endoplasmic reticulum > co-translational insertion system > Sec61 subcomplex > subunit alpha (3); Protein translocation > endoplasmic reticulum > co-translational insertion system > Sec61 subcomplex > subunit beta (4); Protein translocation > endoplasmic reticulum > co-translational insertion system > Sec61 subcomplex > subunit gamma (3)
